Organism: Prevotella disiens FB035-09AN
Category: Metabolite Pathway / Metabolic
Propagated by homology from SMP0002076

Description:
Most bacteria, including Escherichia coli, are composed of murein which protects and stabilizes the cell wall. Over half of the murein is broken down by Escherichia coli and recycled for the next generation. The main muropeptide is GlcNAc-anhydro-N-acetylmuramic acid (anhMurNAc)-l-Ala-γ-d-Glu-meso-Dap-d-Ala which enters the cytoplasm by AmpG protein. The peptide is then released from the muropeptide. 1,6-Anhydro-N-acetylmuramic acid (anhMurNAc) is recycled by its conversion to N-acetylglucosamine-phosphate (GlcNAc-P). The sugar is phosphorylated by anhydro-N-acetylmuramic acid kinase (AnmK) to produce MurNAc-P. Etherase cleaves MurNAc-P to produce N-acetyl-D-glucosamine 6-phosphate. The product can undergo further degradation or be recycled into peptidoglycan monomers. The pathway's final product is a peptidoglycan biosynthesis precursor, UDP-N-acetyl-α-D-muramate. The enzyme muropeptide ligase (mpl), attaches the recovered Ala-Glu-DAP tripeptide to the precursor UDP-N-acetyl-α-D-muramate to return to the peptide to the peptidoglycan biosynthetic pathway to synthesize the cell wall.

Proteins:
D,D-heptose 1,7-bisphosphate phosphatase; Glutamine--fructose-6-phosphate aminotransferase [isomerizing]; Membrane protein; Phosphoglucosamine mutase

Genes in the diagram:
gmhB, pepD, HMPREF9296_0422, HMPREF9296_2042, glmS, HMPREF9296_2560, glmM

Compounds and other labels in the diagram:
1,6-anhydro-N-acetyl-β-muramate; Acetic acid; Acetyl-CoA; Adenosine diphosphate; Adenosine triphosphate; Coenzyme A; D-glucosamine 6-phosphate; D-Lactic acid; diphosphate; GlcNAc-1,6-anhMurNAc-L-Ala-?-D-Glu-DAP-D-Ala; Glucosamine-1P; Hydrogen Ion; L-Ala-γ-D-Glu-DAP-D-Ala; Lipopolysaccharide; N-Acetyl-D-glucosamine; N-Acetyl-D-Glucosamine 6-Phosphate; N-Acetyl-glucosamine 1-phosphate; N-acetyl-β-D-glucosamine(anhydrous)-N-acetylmuramate; N-Acetylmuramate 6-phosphate; Protein; Uridine diphosphate-N-acetylglucosamine; Uridine triphosphate; Water

Reactions among these elements:
1. D-glucosamine 6-phosphate <=> Glucosamine-1P; catalysed by phosphoglucosamine mutase

Pathway: 1,6-Anhydro-N-acetylmuramic Acid Recycling (SMP0478192, PW499865)